Metabolic network bigg_Recon3D of Homo sapiens (Human): one group of reactions.

- Malate:sulfite antiport, mitochondrial (MALSO3tm): (S)-malate [cytoplasm] + sulfite [mitochondrion] <=> (S)-malate [mitochondrion] + sulfite [cytoplasm]. Genes: SLC25A10
- Malate:sulfate antiport, mitochondrial (MALSO4tm): (S)-malate [cytoplasm] + sulfate [mitochondrion] <=> (S)-malate [mitochondrion] + sulfate [cytoplasm]. Genes: SLC25A10
- Malate:thiosulfate antiport, mitochondrial (MALTSULtm): thiosulfate [cytoplasm] + (S)-malate [mitochondrion] <=> thiosulfate [mitochondrion] + (S)-malate [cytoplasm]. Genes: SLC25A10
- Malate transport mitochondrial (MALtm): (S)-malate [cytoplasm] + phosphate [mitochondrion] <=> (S)-malate [mitochondrion] + phosphate [cytoplasm]. Genes: SLC25A10
- D-mannose transport via sodium cotransport (MANt4): D-mannose [extracellular region] + Na(+) [extracellular region] <=> D-mannose [cytoplasm] + Na(+) [cytoplasm]. Genes: SLC5A9 or SLC5A10
- Methanol diffusion (MEOHt2): methanol [extracellular region] <=> methanol [cytoplasm]
- Methanol transporter, lysosome (MEOHtly): methanol [lysosome] <=> methanol [cytoplasm]
- Metanephrine secretion via secretory vesicle (ATP driven) (MEPIVESSte_cho): ATP [cytoplasm] + (R)-metanephrine [cytoplasm] + H2O [cytoplasm] => ADP [cytoplasm] + H(+) [cytoplasm] + (R)-metanephrine [extracellular region] + phosphate [cytoplasm]
- 3-mercaptolactate-cysteine disulfide transport, extracellular (MERCPLACCYSt): 3-mercaptolactic acid-cysteine disulfide [cytoplasm] => 3-mercaptolactic acid-cysteine disulfide [extracellular region]
- Transport of L-Methionine into the intestinal cells by ATB0 transporter (METATB0tc): 2 Na(+) [extracellular region] + chloride [extracellular region] + L-methionine [extracellular region] => 2 Na(+) [cytoplasm] + chloride [cytoplasm] + L-methionine [cytoplasm]. Genes: SLC6A14
- Methionine/Leucine exchange (Met in) (METLEUex): L-leucine [cytoplasm] + L-methionine [extracellular region] => L-leucine [extracellular region] + L-methionine [cytoplasm]. Genes: SLC3A2 and SLC7A5
- L-methionine transport in via sodium symport (METt4): Na(+) [extracellular region] + L-methionine [extracellular region] => Na(+) [cytoplasm] + L-methionine [cytoplasm]. Genes: (ACE2 and SLC6A19) or (CLTRN and SLC6A19) or SLC38A1 or SLC6A14 or SLC38A2 or SLC22A5
- L-methionine transport via diffusion (extracellular to cytosol) (METtec): L-methionine [extracellular region] <=> L-methionine [cytoplasm]. Genes: SLC43A1 or SLC43A2
- Methionine transport, mitochondria (METtm): L-methionine [cytoplasm] => L-methionine [mitochondrion]
- Transport of Methionine by y+LAT1 or y+LAT2 with co-transporter of h in small intestine and kidney (METyLATthc): H(+) (translocated) [extracellular region] + L-methionine [extracellular region] + L-arginine [cytoplasm] => H(+) (translocated) [cytoplasm] + L-methionine [cytoplasm] + L-arginine [extracellular region]. Genes: (SLC3A2 and SLC7A7) or (SLC3A2 and SLC7A6)
- Inositol 1,4-bisphosphate nuclear transport (diffusion) (MI14Ptn): 1D-myo-inositol 1,4-bisphosphate [cytoplasm] <=> 1D-myo-inositol 1,4-bisphosphate [nucleus]
- Inositol 1-phosphate nuclear transport (diffusion) (MI1P_Dtn): 1D-myo-inositol 1-phosphate [cytoplasm] <=> 1D-myo-inositol 1-phosphate [nucleus]
- Transport by Folr into Extracellular Space (MLTHFte3): (6R)-5,10-methylene-5,6,7,8-tetrahydrofolate [extracellular region] => (6R)-5,10-methylene-5,6,7,8-tetrahydrofolate [cytoplasm]. Genes: FOLR1 or FOLR2 or FOLR3
- 5,10-Methylenetetrahydrofolate transport from the cytosol to the mitochondria (MLTHFtm): (6R)-5,10-methylene-5,6,7,8-tetrahydrofolate [cytoplasm] <=> (6R)-5,10-methylene-5,6,7,8-tetrahydrofolate [mitochondrion]
- Transport by Pcet into Extracellular Space (MLTHFte): H(+) (translocated) [extracellular region] + (6R)-5,10-methylene-5,6,7,8-tetrahydrofolate [extracellular region] => H(+) (translocated) [cytoplasm] + (6R)-5,10-methylene-5,6,7,8-tetrahydrofolate [cytoplasm]. Genes: SLC46A1
- Methylglyoxal transport (cytosol to extracellular) (MTHGXLt): methylglyoxal [cytoplasm] => methylglyoxal [extracellular region]
- N2m2nmasn transport, extracellular to lysosome (N2M2NMASNtly): N-Acetyl-beta-D-glucosaminyl-1,2-alpha-D-mannosyl-1,3-(N-acetyl-beta-D-glucosaminyl-1,2-alpha-D-mannosyl-1,6)-(N-acetyl-beta-D-glucosaminyl-1,4)-beta-D-mannosyl-1,4-N-acetyl-beta-D-glucosaminyl-R [extracellular region] => N-Acetyl-beta-D-glucosaminyl-1,2-alpha-D-mannosyl-1,3-(N-acetyl-beta-D-glucosaminyl-1,2-alpha-D-mannosyl-1,6)-(N-acetyl-beta-D-glucosaminyl-1,4)-beta-D-mannosyl-1,4-N-acetyl-beta-D-glucosaminyl-R [lysosome]
- Sodium proton antiporter HNA is 11 (NAt3_1): H(+) (translocated) [extracellular region] + Na(+) [cytoplasm] <=> H(+) (translocated) [cytoplasm] + Na(+) [extracellular region]. Genes: SLC9A1 or SLC9A2 or SLC9A3 or SLC9A4 or SLC9A5
- Sodium proton antiporter (H:NA is 1:1) (NAt3_1g): H(+) (translocated) [Golgi apparatus] + Na(+) [cytoplasm] <=> H(+) (translocated) [cytoplasm] + Na(+) [Golgi apparatus]. Genes: SLC9A7 or SLC9A8
- Sodium transport (uniport) (NAt): Na(+) [extracellular region] <=> Na(+) [cytoplasm]. Genes: SLC5A1 or SLC5A3 or SLC5A5
- Sodium transport via diffusion (perioxisome) (NAtx): Na(+) [peroxisome] <=> Na(+) [cytoplasm]
- Nicotinic acid transport (NACt): nicotinate [extracellular region] => nicotinate [cytoplasm]
- Transport of Nicotinate (NACHORCTL3le): H(+) (translocated) [extracellular region] + nicotinate [extracellular region] => H(+) (translocated) [cytoplasm] + nicotinate [cytoplasm]. Genes: SLC22A13
- NADH2 u10mi (NADH2_u10mi): 4 H(+) (translocated) [mitochondrion] + NADH [mitochondrion] + ubiquinone-10 [mitochondrion] + H(+) [mitochondrion] => 4 H(+) (translocated) [mitochondrial membrane] + ubiquinol-10 [mitochondrion] + NAD(+) [mitochondrion]. Genes: (4535_AT1 and 4536_AT1 and 4537_AT1 and 4538_AT1 and 4539_AT1 and 4540_AT1 and 4541_AT1 and 4700_AT1 and NDUFAB1 and NDUFA1 and NDUFA2 and NDUFA3 and COXFA4 and NDUFA5 and NDUFA7 and NDUFA8 and NDUFA9 and NDUFA10 and NDUFA11 and NDUFA12 and NDUFA13 and NDUFB1 and NDUFB2 and NDUFB3 and NDUFB4 and NDUFB5 and NDUFB6 and NDUFB7 and NDUFB8 and NDUFB9 and NDUFB10 and NDUFB11 and NDUFC1 and NDUFC2 and NDUFS1 and NDUFS2 and NDUFS3 and NDUFS4 and NDUFS5 and NDUFS6 and NDUFS7 and NDUFS8 and NDUFV1 and NDUFV2 and NDUFV3 and TUSC3) or (4535_AT1 and 4536_AT1 and 4537_AT1 and 4538_AT1 and 4539_AT1 and 4540_AT1 and 4541_AT1 and 4700_AT1 and NDUFAB1 and NDUFA1 and NDUFA2 and NDUFA3 and COXFA4 and NDUFA5 and NDUFA7 and NDUFA8 and NDUFA9 and NDUFA10 and NDUFA11 and NDUFA12 and NDUFA13 and NDUFB1 and NDUFB2 and NDUFB3 and NDUFB4 and NDUFB5 and NDUFB6 and NDUFB7 and NDUFB8 and NDUFB9 and NDUFB10 and NDUFC1 and NDUFC2 and NDUFS1 and NDUFS2 and NDUFS3 and NDUFS4 and NDUFS5 and NDUFS6 and NDUFS7 and NDUFS8 and NDUFV1 and NDUFV2 and NDUFV3 and TUSC3)
- NADH transporter, endoplasmic reticulum (NADHtru): NADH [cytoplasm] => NADH [endoplasmic reticulum]
- NADH transporter, peroxisome (NADHtpu): NADH [cytoplasm] => NADH [peroxisome]
- NADPH transporter, endoplasmic reticulum (NADPHtru): NADPH [cytoplasm] => NADPH [endoplasmic reticulum]
- NADPH transport, glyoxysome (NADPHtxu): NADPH [cytoplasm] => NADPH [peroxisome]
- NADP transporter, endoplasmic reticulum (NADPtru): NADP(+) [endoplasmic reticulum] => NADP(+) [cytoplasm]
- NADP transport, glyoxysome (NADPtxu): NADP(+) [peroxisome] => NADP(+) [cytoplasm]
- NAD transporter, endoplasmic reticulum (NADtru): NAD(+) [endoplasmic reticulum] => NAD(+) [cytoplasm]
- Nad transport, glycosomal (NADtx): NAD(+) [peroxisome] <=> NAD(+) [cytoplasm]
- Nad transport, mitochondrial (NADtm): NAD(+) [cytoplasm] <=> NAD(+) [mitochondrion]
- NAD transport nuclear through pores (NADtn): NAD(+) [cytoplasm] <=> NAD(+) [nucleus]
- Bicarbonate transport (HCl/NaHCO3 exchange) (NAHCO3_HCLt): H(+) (translocated) [extracellular region] + hydrogencarbonate [cytoplasm] + Na(+) [cytoplasm] + chloride [extracellular region] <=> H(+) (translocated) [cytoplasm] + hydrogencarbonate [extracellular region] + Na(+) [extracellular region] + chloride [cytoplasm]. Genes: SLC4A10 or SLC4A8
- Sodium/ammonium proton antiporter (NAt5): Na(+) [extracellular region] + NH4(+) [cytoplasm] <=> Na(+) [cytoplasm] + NH4(+) [extracellular region]. Genes: SLC9A1 or SLC9A2 or SLC9A3
- Nicotinamide acid uptake (NCAMUP): nicotinamide [extracellular region] => nicotinamide [cytoplasm]
- Na+-Cl- cotransport (NCCt): Na(+) [extracellular region] + chloride [extracellular region] => Na(+) [cytoplasm] + chloride [cytoplasm]. Genes: SLC12A3
- Na+/Ca2+-K+ exchange (NCKt): Ca(2+) [extracellular region] + 4 Na(+) [cytoplasm] + K(+) [extracellular region] <=> Ca(2+) [cytoplasm] + 4 Na(+) [extracellular region] + K(+) [cytoplasm]. Genes: SLC24A1 or SLC24A2 or SLC24A3 or SLC24A4
- Na+/Ca2+-NH4+ exchange (NCNt): Ca(2+) [extracellular region] + 4 Na(+) [cytoplasm] + NH4(+) [extracellular region] <=> Ca(2+) [cytoplasm] + 4 Na(+) [extracellular region] + NH4(+) [cytoplasm]. Genes: SLC24A1 or SLC24A2
- Ammonia reversible transport (NH4t): NH4(+) [extracellular region] <=> NH4(+) [cytoplasm]
- Ammonia Er Transport, Diffusion (NH4tr): NH4(+) [endoplasmic reticulum] <=> NH4(+) [cytoplasm]
- Ammonia peroxisomal transport (NH4tp): NH4(+) [peroxisome] <=> NH4(+) [cytoplasm]
- NH3 mitochondrial transport (NH4tm): NH4(+) [cytoplasm] <=> NH4(+) [mitochondrion]
- Ammonia nuclear transport (NH4tn): NH4(+) [cytoplasm] <=> NH4(+) [nucleus]
- Ammonia transport via proton antiport (NH4t3r): H(+) (translocated) [extracellular region] + NH4(+) [cytoplasm] <=> H(+) (translocated) [cytoplasm] + NH4(+) [extracellular region]. Genes: 57127_AT1 or RHAG
- Transport of Nicotinate D-Ribonucleotide (NICRNtr): nicotinate beta-D-ribonucleotide [extracellular region] <=> nicotinate beta-D-ribonucleotide [cytoplasm]
- NICRNT transport, nuclear trhough pore (NICRNTtn): nicotinate beta-D-ribonucleotide [cytoplasm] <=> nicotinate beta-D-ribonucleotide [nucleus]
- Na+-K+-Cl- cotransport (NH4+) (NKCC2t): Na(+) [extracellular region] + NH4(+) [extracellular region] + 2 chloride [extracellular region] <=> Na(+) [cytoplasm] + NH4(+) [cytoplasm] + 2 chloride [cytoplasm]. Genes: SLC12A1 or SLC12A2
- Na+-K+-Cl- cotransport (NKCCt): Na(+) [extracellular region] + 2 chloride [extracellular region] + K(+) [extracellular region] <=> Na(+) [cytoplasm] + 2 chloride [cytoplasm] + K(+) [cytoplasm]. Genes: SLC12A1 or SLC12A2
- HMR 4266 (HMR_4266): beta-nicotinamide D-ribonucleotide [cytoplasm] <=> beta-nicotinamide D-ribonucleotide [mitochondrion]
- NMN transport, nuclear trhough pore (NMNtn): beta-nicotinamide D-ribonucleotide [cytoplasm] <=> beta-nicotinamide D-ribonucleotide [nucleus]
- Nitrite transport in via proton symport, reversible (NO2t2r): H(+) (translocated) [extracellular region] + nitrite [extracellular region] <=> H(+) (translocated) [cytoplasm] + nitrite [cytoplasm]
- L-Normetanephrine seceretion via secretory vesicle (ATP driven) (NORMETEVESSte): 2 ATP [cytoplasm] + 3 (R)-normetanephrine [cytoplasm] + 2 H2O [cytoplasm] => 2 ADP [cytoplasm] + 2 H(+) [cytoplasm] + 3 (R)-normetanephrine [extracellular region] + 2 phosphate [cytoplasm]
- Xenobiotic transport (NPTHLte): naphthalene [extracellular region] <=> naphthalene [cytoplasm]
- Norepinephrine sulfate transport (diffusion) (NRPPHRSFt): (R)-noradrenaline 4'-O-sulfate [cytoplasm] => (R)-noradrenaline 4'-O-sulfate [extracellular region]
- NRPPHRt4 LPAREN 2 RPAREN r (NRPPHRt4_2_r): 2 Na(+) [extracellular region] + (R)-noradrenaline [extracellular region] <=> 2 Na(+) [cytoplasm] + (R)-noradrenaline [cytoplasm]. Genes: SLC6A2 or SLC6A3
- Norepinephrine uniport (NRPPHRtu): (R)-noradrenaline [extracellular region] <=> (R)-noradrenaline [cytoplasm]. Genes: SLC22A2 or SLC22A1 or SLC22A3
- Fatty acid intracellular transport (NRVNCCOAtx): (15Z)-tetracosenoyl-CoA [peroxisome] <=> (15Z)-tetracosenoyl-CoA [cytoplasm]
- Transport of nervonylcoa into peroxisomes (NRVNCCOAtxc): (15Z)-tetracosenoyl-CoA [cytoplasm] + ATP [cytoplasm] + H2O [cytoplasm] => (15Z)-tetracosenoyl-CoA [peroxisome] + ADP [cytoplasm] + H(+) [cytoplasm] + phosphate [cytoplasm]. Genes: ABCD1 and ABCD2
- Fatty acid transport via diffusion (NRVNCt): (15Z)-tetracosenoate [extracellular region] <=> (15Z)-tetracosenoate [cytoplasm]
- Na+/K+ Exchanging ATPase (NaKt_1): ATP [cytoplasm] + Na(+) [cytoplasm] + K(+) [extracellular region] + H2O [cytoplasm] => ADP [cytoplasm] + H(+) [cytoplasm] + Na(+) [extracellular region] + K(+) [cytoplasm] + phosphate [cytoplasm]. Genes: (ATP1A1 and ATP1B1) or (ATP1A1 and ATP1B2) or (ATP1A1 and ATP1B3) or (ATP1A1 and ATP1B4) or (ATP1A2 and ATP1B1) or (ATP1A2 and ATP1B2) or (ATP1A2 and ATP1B4) or (ATP1A3 and ATP1B1) or (ATP1A3 and ATP1B2) or (ATP1A4 and ATP1B1) or (ATP1A4 and ATP1B4)
- O2 transport diffusion (O2t): O2 [extracellular region] <=> O2 [cytoplasm]
- O2 transport endoplasmic reticulum (O2ter): O2 [endoplasmic reticulum] <=> O2 [cytoplasm]
- O2 transport glycosome (O2tp): O2 [peroxisome] <=> O2 [cytoplasm]
- O2 transport diffusion (O2tm): O2 [cytoplasm] <=> O2 [mitochondrion]
- O2 transport (diffusion), nucleus (O2tn): O2 [cytoplasm] <=> O2 [nucleus]
- Oxaloacetate transport, glycosomal (HMR_9680): oxaloacetate [peroxisome] <=> oxaloacetate [cytoplasm]
- Transport of Oxaloacetate, Proton Symport (OAAt_1): H(+) (translocated) [extracellular region] + oxaloacetate [extracellular region] <=> H(+) (translocated) [cytoplasm] + oxaloacetate [cytoplasm]
- Oagd3 hs transport (OAGD3te): 9-O-Acetylated GD3 (homo sapiens) [extracellular region] <=> 9-O-Acetylated GD3 (homo sapiens) [cytoplasm]
- Oagd3 hs intracellular transport (OAGD3tg): 9-O-Acetylated GD3 (homo sapiens) [Golgi apparatus] <=> 9-O-Acetylated GD3 (homo sapiens) [cytoplasm]
- Oagt3 hs transport (OAGT3te): 9-O-Acetylated GT3 (homo sapiens) [extracellular region] <=> 9-O-Acetylated GT3 (homo sapiens) [cytoplasm]
- Oagt3 hs intracellular transport (OAGT3tg): 9-O-Acetylated GT3 (homo sapiens) [Golgi apparatus] <=> 9-O-Acetylated GT3 (homo sapiens) [cytoplasm]
- Transport of 11-octadecenoyl carnitine into the mitochondrial matrix (OCD11CRNCACT): CAR(18:1(11E)) [cytoplasm] <=> CAR(18:1(11E)) [mitochondrion]. Genes: SLC25A20
- Uptake of octadecenoate by the enterocytes (OLEICFATPtc): CoA [cytoplasm] + (9Z)-octadecenoate [extracellular region] + ATP [cytoplasm] => (9Z)-octadecenoyl-CoA [cytoplasm] + diphosphate [cytoplasm] + AMP [cytoplasm]. Genes: SLC27A4
- Xenobiotic transport (OMEPRAZOLEte): 5-methoxy-2-{[(4-methoxy-3,5-dimethylpyridin-2-yl)methyl]sulfinyl}-1H-benzimidazole [extracellular region] <=> 5-methoxy-2-{[(4-methoxy-3,5-dimethylpyridin-2-yl)methyl]sulfinyl}-1H-benzimidazole [cytoplasm]
- Transport of w-hydroxydecanoic acid by diffusion (OMHDEACIDTD): 10-hydroxydecanoate [endoplasmic reticulum] <=> 10-hydroxydecanoate [cytoplasm]
- Xenobiotic transport (ONPTHLte): naphthalene 1,2-oxide [extracellular region] <=> naphthalene 1,2-oxide [cytoplasm]
- 4-oxo-retinoic acid transport, Nuclear (ORETNtn): all-trans-4-oxoretinoate [cytoplasm] <=> all-trans-4-oxoretinoate [nucleus]
- 13-cis-4-oxo-retinoic acid transport, Nuclear (ORETNtn2): 4-Oxoisotretinoin [cytoplasm] <=> 4-Oxoisotretinoin [nucleus]
- Transport of L-Ornithine into the cell in exchange for L-Alanine by b0,+AT transporter at the apical surfaces of the membranes of small intestine and renal cells. (ORNALArBATtc): L-alanine [cytoplasm] + L-ornithine [extracellular region] => L-alanine [extracellular region] + L-ornithine [cytoplasm]. Genes: SLC7A9 and SLC3A1
- Transport of L-Ornithine into the cell in exchange for L-Leucine by b0,+AT transporter at the apical surfaces of the membranes of small intestine and renal cells. (ORNLEUrBATtc): L-leucine [cytoplasm] + L-ornithine [extracellular region] => L-leucine [extracellular region] + L-ornithine [cytoplasm]. Genes: SLC7A9 and SLC3A1
- Ornithine transport via diffusion (ORNt): L-ornithine [extracellular region] => L-ornithine [cytoplasm]. Genes: SLC7A1 or SLC7A2 or SLC7A3
- Ornithine mitochondrial transport via proton antiport (ORNt3m): H(+) (translocated) [cytoplasm] + L-ornithine [mitochondrion] <=> H(+) (translocated) [mitochondrion] + L-ornithine [cytoplasm]. Genes: SLC25A2 or SLC25A15
- Ornithine mitochondrial transport exchange with citruline (ORNt4m): H(+) (translocated) [cytoplasm] + L-citrulline [cytoplasm] + L-ornithine [mitochondrion] <=> H(+) (translocated) [mitochondrion] + L-citrulline [mitochondrion] + L-ornithine [cytoplasm]. Genes: SLC25A2 or SLC25A15
- Orotic acid transport inout via proton symporter (OROATP): H(+) (translocated) [extracellular region] + orotate [extracellular region] => H(+) (translocated) [cytoplasm] + orotate [cytoplasm]
- Orotate-Glutamate Antiport (OROTGLUt): orotate [extracellular region] + L-glutamate [cytoplasm] <=> orotate [cytoplasm] + L-glutamate [extracellular region]. Genes: SLC22A7
- Postulated transport reaction (r0839): orotate [extracellular region] <=> orotate [cytoplasm]
- Oxalate transport via bicarbonate countertransport (OXAHCOtex): 2 hydrogencarbonate [cytoplasm] + oxalate [extracellular region] => 2 hydrogencarbonate [extracellular region] + oxalate [cytoplasm]. Genes: SLC26A3 or SLC26A1 or SLC26A2
- Oxalate transport out of peroxisome (OXAtp): oxalate [peroxisome] => oxalate [cytoplasm]
- Phenylacetaldehyde transport mitochondrial (PACALDtm): 2-phenylacetaldehyde [cytoplasm] <=> 2-phenylacetaldehyde [mitochondrion]
- 1-Alkyl 2-Acteylglycerol 3-Phosphocholine Transport, Vescicular (PAFt): a 1-O-alkyl-2-acetyl-sn-glycero-3-phosphocholine [extracellular region] => a 1-O-alkyl-2-acetyl-sn-glycero-3-phosphocholine [cytoplasm]
- Phosphatidylinositol 4,5-bisphosphate nuclear transport (diffusion) (PAIL45P_HStn): Phosphatidylinositol 4,5-bisphosphate (Homo sapiens) [cytoplasm] <=> Phosphatidylinositol 4,5-bisphosphate (Homo sapiens) [nucleus]
- Phosphatidylinositol 4-phosphate nuclear transport (diffusion) (PAIL4P_HStn): a 1,2-diacyl-sn-glycero-3-phospho-(1D-myo-inositol 4-phosphate) [cytoplasm] <=> a 1,2-diacyl-sn-glycero-3-phospho-(1D-myo-inositol 4-phosphate) [nucleus]
- Transport of 1-Phosphatidyl-1D-Myo-Inositol (PAIL_hs_SECt): 1-phosphatidyl-1D-myo-inositol(1-) [cytoplasm] => 1-phosphatidyl-1D-myo-inositol(1-) [extracellular region]
- HMR 0467 (HMR_0467): 1-phosphatidyl-1D-myo-inositol(1-) [endoplasmic reticulum] <=> 1-phosphatidyl-1D-myo-inositol(1-) [cytoplasm]
- Phosphatidylinositol nuclear transport (diffusion) (PAIL_HStn): 1-phosphatidyl-1D-myo-inositol(1-) [cytoplasm] <=> 1-phosphatidyl-1D-myo-inositol(1-) [nucleus]
- Phosphatidylcholine flippase (PCFLOPm): ATP [cytoplasm] + phosphatidylcholine(1+) [mitochondrion] + H2O [cytoplasm] => ADP [cytoplasm] + H(+) [cytoplasm] + phosphatidylcholine(1+) [cytoplasm] + phosphate [cytoplasm]. Genes: ATP10A
- Transport of Phosphatidylcholine (PCHOLHSTDe_1): phosphatidylcholine(1+) [cytoplasm] => phosphatidylcholine(1+) [extracellular region]
- Phosphatidylcholine scramblase (PCHOL_HSter): phosphatidylcholine(1+) [endoplasmic reticulum] <=> phosphatidylcholine(1+) [cytoplasm]
- Phosphatidylcholine scramblase (PCHOL_HStg): phosphatidylcholine(1+) [Golgi apparatus] <=> phosphatidylcholine(1+) [cytoplasm]
- Phosphatidylcholine Scramblase (PCHOL_HStn): phosphatidylcholine(1+) [cytoplasm] <=> phosphatidylcholine(1+) [nucleus]
- Transport of Creatine Phosphate, Extracellular (Assumed Diffusion) (PCREATte): N-phosphocreatine [extracellular region] <=> N-phosphocreatine [cytoplasm]
- Phosphocreatine transport to/from mitochondria via diffusion (PCREATtmdiffir): N-phosphocreatine [mitochondrion] => N-phosphocreatine [cytoplasm]
- Transport of O-Propanoylcarnitine, Sodium Symport (HC02149td): O-propanoyl-(R)-carnitine [extracellular region] <=> O-propanoyl-(R)-carnitine [cytoplasm]
- Transport into the cytosol from peroxisome (carnitine) (PCRNtc): O-propanoyl-(R)-carnitine [peroxisome] => O-propanoyl-(R)-carnitine [cytoplasm]
- Transport into the mitochondria from cytosol (carnitine) (PCRNtm): O-propanoyl-(R)-carnitine [cytoplasm] <=> O-propanoyl-(R)-carnitine [mitochondrion]. Genes: SLC25A20
- Phosphatidylcholine transporter (PCt): ATP [cytoplasm] + phosphatidylcholine(1+) [cytoplasm] + H2O [cytoplasm] => ADP [cytoplasm] + H(+) [cytoplasm] + phosphatidylcholine(1+) [extracellular region] + phosphate [cytoplasm]. Genes: ABCA1 or ABCB4
- Phosphatidylethanolamine flippase (PEFLIP): phosphatidylethanolamine [extracellular region] + ATP [cytoplasm] + H2O [cytoplasm] => ADP [cytoplasm] + phosphatidylethanolamine [cytoplasm] + H(+) [cytoplasm] + phosphate [cytoplasm]. Genes: ABCB4 or ATP10A or ATP8A1
- HMR 0469 (HMR_0469): phosphatidylethanolamine [cytoplasm] + ATP [cytoplasm] + H2O [cytoplasm] => ADP [cytoplasm] + phosphatidylethanolamine [extracellular region] + H(+) [cytoplasm] + phosphate [cytoplasm]
- Phosphatidylethanolamine flippase (PEFLIPm): phosphatidylethanolamine [cytoplasm] + ATP [cytoplasm] + H2O [cytoplasm] => ADP [cytoplasm] + phosphatidylethanolamine [mitochondrion] + H(+) [cytoplasm] + phosphate [cytoplasm]. Genes: ATP10A or ATP8A1
- HMR 8023 (HMR_8023): Peptidyl-L-lysine [extracellular region] <=> Peptidyl-L-lysine [cytoplasm]
- Xenobiotic transport (PERILLYLte): perillyl alcohol [extracellular region] <=> perillyl alcohol [cytoplasm]
- Phosphatidylethanolamine Transport (PEt): phosphatidylethanolamine [extracellular region] <=> phosphatidylethanolamine [cytoplasm]
- Transport of Lysophosphatidylethanolamine (PEHSFABPe/PE_HSter): phosphatidylethanolamine [endoplasmic reticulum] <=> phosphatidylethanolamine [cytoplasm]. Genes: FABP1
- Phosphatidylethanolamine scramblase (PE_HStm): phosphatidylethanolamine [cytoplasm] <=> phosphatidylethanolamine [mitochondrion]
- Phosphatidylglycerol Transport (PGLYCt): Phosphatidylglycerol (homo sapiens) [extracellular region] <=> Phosphatidylglycerol (homo sapiens) [cytoplasm]
- Transport of Phosphatidylglycerol, Endoplasmatic Reticulum (PGLYCtm): Phosphatidylglycerol (homo sapiens) [cytoplasm] <=> Phosphatidylglycerol (homo sapiens) [mitochondrion]
- PHEACGLN extracellular transport via diffusion (PHEACGLNt): N(2)-phenylacetyl-L-glutamine [extracellular region] <=> N(2)-phenylacetyl-L-glutamine [cytoplasm]
- Transport of L-Phenylalanine into the intestinal cells by ATB0 transporter (PHEATB0tc): 2 Na(+) [extracellular region] + chloride [extracellular region] + L-phenylalanine [extracellular region] => 2 Na(+) [cytoplasm] + chloride [cytoplasm] + L-phenylalanine [cytoplasm]. Genes: SLC6A14
- Heme transport (PHEMEt): heme b [extracellular region] <=> heme b [cytoplasm]. Genes: FLVCR1 or SLC46A1
- Protoheme transport (mitochondria) (PHEMEtm): heme b [cytoplasm] <=> heme b [mitochondrion]
- L-phenylalanine transport in via sodium symport (PHEt4): Na(+) [extracellular region] + L-phenylalanine [extracellular region] => Na(+) [cytoplasm] + L-phenylalanine [cytoplasm]. Genes: SLC7A1 or SLC7A2 or SLC7A3 or (ACE2 and SLC6A19) or (CLTRN and SLC6A19) or SLC38A1 or SLC38A4 or SLC6A14 or SLC38A2
- L-phenylalanine transport via diffusion (extracellular to cytosol) (PHEtec): L-phenylalanine [extracellular region] <=> L-phenylalanine [cytoplasm]. Genes: SLC43A1 or SLC43A2 or SLC16A10
- Transport of Phenylalanine by y+LAT1 or y+LAT2 with co-transporter of h in small intestine and kidney (PHEyLATthc): H(+) (translocated) [extracellular region] + L-arginine [cytoplasm] + L-phenylalanine [extracellular region] => H(+) (translocated) [cytoplasm] + L-arginine [extracellular region] + L-phenylalanine [cytoplasm]. Genes: (SLC3A2 and SLC7A7) or (SLC3A2 and SLC7A6)
- Phylloquinone transport (PHYQt): phylloquinone [extracellular region] + ATP [cytoplasm] + H2O [cytoplasm] => ADP [cytoplasm] + phylloquinone [cytoplasm] + H(+) [cytoplasm] + phosphate [cytoplasm]
- Fatty acid transport via diffusion (PHYTt): 3,7,11,15-tetramethylhexadecanoate [extracellular region] <=> 3,7,11,15-tetramethylhexadecanoate [cytoplasm]
- HMR 3478 (HMR_3478): 3,7,11,15-tetramethylhexadecanoate [cytoplasm] => 3,7,11,15-tetramethylhexadecanoate [peroxisome]
- Major Facilitator(MFS) (r2136): Na(+) [extracellular region] + phosphate [extracellular region] => Na(+) [cytoplasm] + phosphate [cytoplasm]. Genes: SLC17A1
- Utilized transport (r2506): Na(+) [endoplasmic reticulum] + phosphate [endoplasmic reticulum] <=> Na(+) [cytoplasm] + phosphate [cytoplasm]
- Phosphate reversible transport via symport (PIt2r): H(+) (translocated) [extracellular region] + phosphate [extracellular region] <=> H(+) (translocated) [cytoplasm] + phosphate [cytoplasm]
- Phosphate transport in/out via three Na+ symporter (PIt7): 3 Na(+) [extracellular region] + phosphate [extracellular region] <=> 3 Na(+) [cytoplasm] + phosphate [cytoplasm]. Genes: SLC17A1 or SLC17A4 or SLC34A1 or SLC34A2 or SLC17A2 or SLC17A3
- Phosphate transport in/out via Na+ symporter (PIt8): 3 Na(+) [extracellular region] + 2 phosphate [extracellular region] <=> 3 Na(+) [cytoplasm] + 2 phosphate [cytoplasm]. Genes: SLC20A1 or SLC20A2
- Phosphate transport in/out via two Na+ symporter (PIt9): 2 Na(+) [extracellular region] + phosphate [extracellular region] <=> 2 Na(+) [cytoplasm] + phosphate [cytoplasm]. Genes: SLC34A3
- Transport of (R)-Pantothenate (PNTOte): (R)-pantothenate [extracellular region] <=> (R)-pantothenate [cytoplasm]
- Pantothenate sodium symporter II (PNTOt1): 2 Na(+) [extracellular region] + (R)-pantothenate [extracellular region] => 2 Na(+) [cytoplasm] + (R)-pantothenate [cytoplasm]. Genes: SLC5A6
- Pantothenate sodium symporter (PNTOt4): Na(+) [extracellular region] + (R)-pantothenate [extracellular region] <=> Na(+) [cytoplasm] + (R)-pantothenate [cytoplasm]
- Pantothenate sodium symporter II (PNTOt5): ATP [cytoplasm] + 2 Na(+) [extracellular region] + (R)-pantothenate [extracellular region] + H2O [cytoplasm] => ADP [cytoplasm] + H(+) [cytoplasm] + 2 Na(+) [cytoplasm] + (R)-pantothenate [cytoplasm] + phosphate [cytoplasm]. Genes: SLC5A6
- Propionate Transport by Smct1 (PPASMCT1): propanoate [extracellular region] + Na(+) [extracellular region] <=> propanoate [cytoplasm] + Na(+) [cytoplasm]. Genes: SLC5A8
- Propionate transport, diffusion (PPAtr): propanoate [extracellular region] => propanoate [cytoplasm]
- Propanoate transport, mitochondria (PPAtm): propanoate [cytoplasm] => propanoate [mitochondrion]
- Diphosphate transporter, endoplasmic reticulum (PPItr): diphosphate [endoplasmic reticulum] <=> diphosphate [cytoplasm]
- Diphosphate transporter, peroxisome (PPItx): diphosphate [peroxisome] <=> diphosphate [cytoplasm]
- Diphopshate transporter, mitochondrial (PPItm): diphosphate [cytoplasm] <=> diphosphate [mitochondrion]
- Transport reaction (r1459): diphosphate [cytoplasm] <=> diphosphate [nucleus]
- 5-diphosphatidylinositol pentakisphosphate nuclear transport (diffusion) (PPMI12346Ptn): 5-diphospho-1D-myo-inositol 1,2,3,4,6-pentakisphosphate [cytoplasm] <=> 5-diphospho-1D-myo-inositol 1,2,3,4,6-pentakisphosphate [nucleus]
- Protoporphyrinogen IX mitochondrial transport (PPPG9tm): protoporphyrinogen IX [cytoplasm] <=> protoporphyrinogen IX [mitochondrion]
- Pregnenolone intracellular transport (PRGNLONEtr): pregnenolone [endoplasmic reticulum] <=> pregnenolone [cytoplasm]
- Pregnenolone intracellular transport (PRGNLONEtm): pregnenolone [cytoplasm] <=> pregnenolone [mitochondrion]
- Progesterone transport (PRGSTRNt): progesterone [extracellular region] <=> progesterone [cytoplasm]
- Pristanal peroxisomal transport (PRISTANALtx): 2,6,10,14-tetramethylpentadecanal [peroxisome] <=> 2,6,10,14-tetramethylpentadecanal [cytoplasm]
- Transport of pristanoylcoa from cytosol to peroxisomes. (PRISTCOAtcx): pristanoyl-CoA [cytoplasm] + ATP [cytoplasm] + H2O [cytoplasm] => ADP [cytoplasm] + pristanoyl-CoA [peroxisome] + H(+) [cytoplasm] + phosphate [cytoplasm]. Genes: ABCD3
- Pristcoa peroxisomal transport (PRISTCOAtx): pristanoyl-CoA [peroxisome] <=> pristanoyl-CoA [cytoplasm]
- Prist peroxisomal transport (PRISTtx): 2,6,10,14-tetramethylpentadecanoate [peroxisome] <=> 2,6,10,14-tetramethylpentadecanoate [cytoplasm]
- D-proline reversible transport via proton symport (PRODt2r): H(+) (translocated) [extracellular region] + D-proline [extracellular region] <=> H(+) (translocated) [cytoplasm] + D-proline [cytoplasm]. Genes: SLC36A1
- Transport of Prolylglycine by the apical PEPT1 amino acid transporters across the brush border cells of the enterocytes of the intestine and renal cells (PROGLYPEPT1tc): H(+) (translocated) [extracellular region] + L-prolinylglycine [extracellular region] => H(+) (translocated) [cytoplasm] + L-prolinylglycine [cytoplasm]. Genes: SLC15A1
- Transport of L-Proline by the apical IMINO amino acid transporters in kidney and intestine (PROIMINOtc): L-proline [extracellular region] + 2 Na(+) [extracellular region] + chloride [extracellular region] => L-proline [cytoplasm] + 2 Na(+) [cytoplasm] + chloride [cytoplasm]. Genes: CLTRN and SLC6A20
- Na+/Proline-L symporter (PROt4): L-proline [extracellular region] + Na(+) [extracellular region] => L-proline [cytoplasm] + Na(+) [cytoplasm]. Genes: (ACE2 and SLC6A19) or (CLTRN and SLC6A19) or SLC38A1 or SLC38A4 or SLC38A2
- Prostaglandin transport via bicarbonate countertransport (PROSTGD2t): hydrogencarbonate [extracellular region] + prostaglandin D2 [cytoplasm] <=> hydrogencarbonate [cytoplasm] + prostaglandin D2 [extracellular region]. Genes: SLCO2A1
- Prostaglandin transport via bicarbonate countertransport (PROSTGE1t): hydrogencarbonate [extracellular region] + prostaglandin E1 [cytoplasm] <=> hydrogencarbonate [cytoplasm] + prostaglandin E1 [extracellular region]. Genes: SLCO2A1
- Prostaglandine E1 transport (ATP-dependent) (PROSTGE1t3): ATP [cytoplasm] + prostaglandin E1 [cytoplasm] + H2O [cytoplasm] => ADP [cytoplasm] + H(+) [cytoplasm] + prostaglandin E1 [extracellular region] + phosphate [cytoplasm]. Genes: ABCC4
- Prostaglandin transport via bicarbonate countertransport (PROSTGE2t): hydrogencarbonate [extracellular region] + prostaglandin E2 [cytoplasm] <=> hydrogencarbonate [cytoplasm] + prostaglandin E2 [extracellular region]. Genes: SLCO1A2 or SLCO4A1 or SLCO3A1 or SLCO2A1
- Prostaglandin uniport (PROSTGE2t2): prostaglandin E2 [extracellular region] <=> prostaglandin E2 [cytoplasm]. Genes: SLC22A2 or SLC22A1
- Transport of Prostaglandin E2, Endoplasmatic Reticulum (PROSTGE2t2r): prostaglandin E2 [endoplasmic reticulum] <=> prostaglandin E2 [cytoplasm]
- Transport of Prostaglandin E2, Mitochondrial (PROSTGE2t2m): prostaglandin E2 [cytoplasm] <=> prostaglandin E2 [mitochondrion]
- Prostaglandine E2 transport (ATP-dependent) (PROSTGE2t3): ATP [cytoplasm] + prostaglandin E2 [cytoplasm] + H2O [cytoplasm] => ADP [cytoplasm] + H(+) [cytoplasm] + prostaglandin E2 [extracellular region] + phosphate [cytoplasm]. Genes: ABCC4
- Prostaglandin H2 transport (PROSTGH2t): hydrogencarbonate [extracellular region] + prostaglandin H2 [cytoplasm] <=> hydrogencarbonate [cytoplasm] + prostaglandin H2 [extracellular region]
- Prostaglandin I2 transport (PROSTGI2t): hydrogencarbonate [extracellular region] + prostaglandin I2 [cytoplasm] <=> hydrogencarbonate [cytoplasm] + prostaglandin I2 [extracellular region]
- Organic anion transporter 5 Utilized transport (r2369): prostaglandin I2 [extracellular region] <=> prostaglandin I2 [cytoplasm]. Genes: SLC22A10
- Prostaglandin I2 transport (ER) (PROSTGI2tr): prostaglandin I2 [endoplasmic reticulum] <=> prostaglandin I2 [cytoplasm]
- D-proline transport, extracellular (PRO_Dtde): D-proline [extracellular region] <=> D-proline [cytoplasm]
- PROt4 LPAREN 2 RPAREN r (PROt4_2_r): L-proline [extracellular region] + 2 Na(+) [extracellular region] <=> L-proline [cytoplasm] + 2 Na(+) [cytoplasm]. Genes: SLC6A7
- Phosphatidylserine flippase (PSFLIP): Phosphatidylserine (homo sapiens) [extracellular region] + ATP [cytoplasm] + H2O [cytoplasm] => Phosphatidylserine (homo sapiens) [cytoplasm] + ADP [cytoplasm] + H(+) [cytoplasm] + phosphate [cytoplasm]. Genes: ATP10A or ATP8A1
- Phosphatidylserine Transport by ABCa1 (PSHSABCtc): Phosphatidylserine (homo sapiens) [cytoplasm] + ATP [cytoplasm] + H2O [cytoplasm] => Phosphatidylserine (homo sapiens) [extracellular region] + ADP [cytoplasm] + H(+) [cytoplasm] + phosphate [cytoplasm]. Genes: ABCA1
- Phosphatidylserine flippase (PSFLIPm): Phosphatidylserine (homo sapiens) [cytoplasm] + ATP [cytoplasm] + H2O [cytoplasm] => Phosphatidylserine (homo sapiens) [mitochondrion] + ADP [cytoplasm] + H(+) [cytoplasm] + phosphate [cytoplasm]. Genes: ATP10A or ATP8A1
- HMR 0164 (HMR_0164): pentanoate [extracellular region] <=> pentanoate [cytoplasm]. Genes: 11000_AT1 or CD36 or FABP4 or FABP5 or FABP6 or FABP7 or FABP9 or FABP3 or FABP2 or FABP1 or FABP12 or SLC27A1 or SLC27A4 or SLC27A6
- Pentadecanoate transport into the mitochondria (PTDCACRNt): Pendtadenoyl carnitine [cytoplasm] <=> Pendtadenoyl carnitine [mitochondrion]. Genes: SLC25A20
- Fatty acid transport via diffusion (PTDCAt): pentadecanoate [extracellular region] <=> pentadecanoate [cytoplasm]
- Putrescine excretion cytosol to extracellular (PTRCtex2): putrescine [extracellular region] <=> putrescine [cytoplasm]
- Active transport (r0907): putrescine [cytoplasm] <=> putrescine [mitochondrion]
- Pyridoxamine transport via diffusion (PYDAMtr): pyridoxamine [extracellular region] <=> pyridoxamine [cytoplasm]
- Diffusion (r0871): pyridoxal 5'-phosphate [extracellular region] <=> pyridoxal 5'-phosphate [cytoplasm]
- Pyridoxine transport via diffusion (PYDXNtr): pyridoxine [extracellular region] <=> pyridoxine [cytoplasm]
- Pyridoxal transport via diffusion (PYDXtr): pyridoxal [extracellular region] <=> pyridoxal [cytoplasm]
- Pyruvate transport in via proton symport (PYRt2): H(+) (translocated) [extracellular region] + pyruvate [extracellular region] <=> H(+) (translocated) [cytoplasm] + pyruvate [cytoplasm]. Genes: SLC16A1 or SLC16A7 or SLC16A3
- Pyruvate peroxisomal transport via proton symport (PYRt2p): H(+) (translocated) [peroxisome] + pyruvate [peroxisome] <=> H(+) (translocated) [cytoplasm] + pyruvate [cytoplasm]. Genes: SLC16A1 or SLC16A7
- Pyruvate mitochondrial transport via proton symport (PYRt2m): H(+) (translocated) [cytoplasm] + pyruvate [cytoplasm] => H(+) (translocated) [mitochondrion] + pyruvate [mitochondrion]. Genes: SLC16A1
- Pyruvate Transport by Smct1 (PYRSMCT1): pyruvate [extracellular region] + Na(+) [extracellular region] <=> pyruvate [cytoplasm] + Na(+) [cytoplasm]. Genes: SLC5A8
- Transport of ubiquinol into lymph (Q10H2e): ubiquinol-10 [extracellular region] <=> ubiquinol-10 [cytoplasm]
- Transport of ubiquinol into cytosol (q10h2tc): ubiquinol-10 [cytoplasm] <=> ubiquinol-10 [mitochondrion]
- Retinoic acid transport (RETNt): all-trans-retinoate [extracellular region] <=> all-trans-retinoate [cytoplasm]
- Retinoic acid transport in ER (RETNtr): all-trans-retinoate [cytoplasm] => all-trans-retinoate [endoplasmic reticulum]
- Retinoate transport, nuclear (RAtn): all-trans-retinoate [cytoplasm] <=> all-trans-retinoate [nucleus]
- Transport of 13-Cis-Retinoate (13_CIS_RETNte): 13-cis-retinoate [extracellular region] <=> 13-cis-retinoate [cytoplasm]
- Retinoic acid transport in ER (13-cis) (RETNtr2): 13-cis-retinoate [cytoplasm] => 13-cis-retinoate [endoplasmic reticulum]
- 13-cis-retinoic acid transport, nuclear (RAtn3): 13-cis-retinoate [cytoplasm] <=> 13-cis-retinoate [nucleus]
- Ribitol transport via passive diffusion (RBTt): ribitol [cytoplasm] => ribitol [extracellular region]
- Fatty acid retinol efflux (RETFAt): Fatty acid retinol [cytoplasm] => Fatty acid retinol [extracellular region]
- Fatty acid retinol efflux (9-cis) (RETFAt1): Fatty acid 9-cis-retinol [cytoplasm] => Fatty acid 9-cis-retinol [extracellular region]
- Fatty acid retinol efflux (11-cis) (RETFAt2): Fatty acid 11-cis-retinol [cytoplasm] => Fatty acid 11-cis-retinol [extracellular region]
- Transport of Retinal (RETINALt): all-trans-retinal [extracellular region] <=> all-trans-retinal [cytoplasm]
- Retinoyl glucuronide efflux (RETNGLCt/RETNGLCt2): all-trans-retinoyl-1-O-(beta-D-glucuronate) [cytoplasm] => all-trans-retinoyl-1-O-(beta-D-glucuronate) [extracellular region]
- Retinoyl glucuronide efflux (13-cis) from ER (RETNGLCt2r/RETNGLCtr): all-trans-retinoyl-1-O-(beta-D-glucuronate) [endoplasmic reticulum] => all-trans-retinoyl-1-O-(beta-D-glucuronate) [cytoplasm]
- Retinol transport via faciliated diffusion (RETt): all-trans-retinol [extracellular region] => all-trans-retinol [cytoplasm]. Genes: (RBP1 and RBP4 and STRA6) or (RBP2 and RBP4 and STRA6)
- HMR 6629 (HMR_6629): all-trans-retinol [endoplasmic reticulum] <=> all-trans-retinol [cytoplasm]
- Riboflavin transport (ATP dependent) (RIBFLVt3): ATP [cytoplasm] + riboflavin [extracellular region] + H2O [cytoplasm] => ADP [cytoplasm] + H(+) [cytoplasm] + riboflavin [cytoplasm] + phosphate [cytoplasm]. Genes: SLC52A3
- Riboflavin transport out (ATP dependent) (RIBFLVt3o): ATP [cytoplasm] + riboflavin [cytoplasm] + H2O [cytoplasm] => ADP [cytoplasm] + H(+) [cytoplasm] + riboflavin [extracellular region] + phosphate [cytoplasm]. Genes: SLC52A1 or SLC52A2
- Postulated transport reaction (r1106): riboflavin [extracellular region] <=> riboflavin [cytoplasm]
- D-ribose transport via diffusion (RIBt): D-ribose [extracellular region] <=> D-ribose [cytoplasm]
- Ribose transport in via proton symporter (RIBt2): H(+) (translocated) [extracellular region] + D-ribose [extracellular region] => H(+) (translocated) [cytoplasm] + D-ribose [cytoplasm]
- S2l2fn2m2masn transport, extracellular to lysosome (S2L2FN2M2MASNtly): PA6 [extracellular region] => PA6 [lysosome]
- S2l2n2m2masn transport, extracellular to lysosome (S2L2N2M2MASNtly): De-Fuc form of PA6 [extracellular region] => De-Fuc form of PA6 [lysosome]

Group: transport reactions (part 2 of 22)
